L-phenylalanine biosynthesis in Bordetella bronchiseptica RB50

Class: Amino-acid biosynthesis. Proteins placed by automatic annotation (unreviewed entries).

Sub-pathway: phenylpyruvate from prephenate
Step 1 of 1: prephenate dehydratase (EC 4.2.1.51). Genes: BB3387 (A0A0H3LPH3)
  prephenate + H(+) = 3-phenylpyruvate + CO2 + H2O [RHEA:21648]
Step 1 of 1: prephenate dehydratase (EC 4.2.1.51); chorismate mutase (EC 5.4.99.5). Genes: pheA (BB3471, A0A0H3LVJ1)
  prephenate + H(+) = 3-phenylpyruvate + CO2 + H2O [RHEA:21648]
  chorismate = prephenate [RHEA:13897]
